Complex: Predicted complex COX20-GCDH-PPT1-UQCC1 and others
Organism: Homo sapiens
Complex Portal accession: CPX-16138

Components:
- PPT1 (Palmitoyl-protein thioesterase 1, UniProt P50897)
- UQCC4 (Ubiquinol-cytochrome c reductase complex assembly factor 4, UniProt Q4G0I0)
- COX20 (Cytochrome c oxidase assembly protein COX20, mitochondrial, UniProt Q5RI15)
- GCDH (Glutaryl-CoA dehydrogenase, mitochondrial, UniProt Q92947)
- UQCC2 (Ubiquinol-cytochrome c reductase complex assembly factor 2, UniProt Q9BRT2)
- UQCC1 (Ubiquinol-cytochrome c reductase complex assembly factor 1, UniProt Q9NVA1)

hu.MAP: huMAP3_13580.1
Evidence: machine learning method evidence used in automatic assertion (ECO:0008004)